# RNA processing > ribonuclease activities > RNase P ribonuclease activities > RNA-dependent RNase P complex > RPP14/POP5 component

Organism: Cyanidioschyzon merolae
Source: MapMan bin assignment (Mercator4 X4, Ensembl Plants 39)

Genes assigned to this bin (1):
- CYME_CMO008C (ribonuclease P protein subunit POP5)

Identifier: 16.5.1.2.5
Parent bin: RNA processing > ribonuclease activities > RNase P ribonuclease activities > RNA-dependent RNase P complex
